Organism: Brachypodium distachyon
Source: MapMan bin assignment (PLAZA 5.0)

Genes assigned to this bin (32):
LOC100821986, LOC100832631, LOC100833702, LOC104583106, LOC100827568, LOC100830969, LOC100842033, LOC100824878, LOC100828800, LOC100843506, LOC100827120, LOC100825467, LOC100846911, LOC100842644, LOC100841731, LOC100832253, LOC100835625, LOC100821643, LOC100835932, LOC100830015, LOC100829597, LOC100822130, LOC100845448, LOC100829297, LOC100843547,
LOC100837760, LOC100833400, LOC100831251, LOC100842952, LOC100827033, LOC100843472, LOC100825283

MapMan bin: Solute transport > primary active transport > ABC superfamily > ABC1 family > subfamily ABCB transporter
Identifier: 24.1.3.1.1
Parent bin: Solute transport > primary active transport > ABC superfamily > ABC1 family
